One subsystem of Gemmobacter-aquarius (paromita98/RECONSTRUCTION-OF-GENOME-SCALE-METABOLIC-MODEL), a genome-scale metabolic model of Paragemmobacter aquarius: 3 reactions and 1 gene.

- S-Adenosyl-L-methionine + Demethylphylloquinone => H+ + S-Adenosyl-homocysteine + Vitamin K1 in the cytosol. rxn04674 (EC 2.1.1.163), encoded by NZ_CP028918_1_3691694_3690951.
- S-Adenosyl-L-methionine + 2-Demethylmenaquinol 8 => H+ + S-Adenosyl-homocysteine + Menaquinol 8 in the cytosol. S-adenosylmethione:2-demthylmenaquinole methyltransferase (menaquinone 8) (EC 2.1.1.163), encoded by NZ_CP028918_1_3691694_3690951.
- S-Adenosyl-L-methionine + 2-[(2E,6E,10E,14E,18E)-3,7,11,15,19,23-hexamethyltetracosa-2,6,10,14,18,22-hexaen-1-yl]naphthalene-1,4-diol => H+ + S-Adenosyl-homocysteine + Menaquinol6 in the cytosol. RXN-9220 (EC 2.1.1.163), encoded by NZ_CP028918_1_3691694_3690951.

Subsystem: menaquinol-8 biosynthesis